Xylene degradation - Spirosoma rhododendri
KEGG pathway srho00622
Organism: Spirosoma rhododendri (Prokaryotes > Bacteria > Bacteroidota > Spirosoma)
Derived from the reference map by orthology, which does not show that the pathway is active here.
Class: Metabolism > Xenobiotics biodegradation and metabolism

Reactions
p-Tolualdehyde => Toluate. p-Tolualdehyde + NADP+ + H2O <=> Toluate + NADPH + H+ (R05289, EC 1.2.1.28). Catalysed by benzaldehyde dehydrogenase (NAD): HH216_13945.
2-Methylbenzaldehyde => o-Toluate. 2-Methylbenzaldehyde + NADP+ + H2O <=> o-Toluate + NADPH + H+ (R05663, EC 1.2.1.28). Catalysed by benzaldehyde dehydrogenase (NAD): HH216_13945.
3-Methylbenzaldehyde => m-Methylbenzoate. 3-Methylbenzaldehyde + NADP+ + H2O <=> m-Methylbenzoate + NADPH + H+ (R05664, EC 1.2.1.28). Catalysed by benzaldehyde dehydrogenase (NAD): HH216_13945.
4-Methylcatechol => 2-Hydroxy-5-methyl-cis,cis-muconic semialdehyde. 4-Methylcatechol + Oxygen <=> 2-Hydroxy-5-methyl-cis,cis-muconic semialdehyde (R05295, EC 1.13.11.2). Catalysed by catechol 2,3-dioxygenase: HH216_06080.
2,3-Dihydroxytoluene => 2-Hydroxy-6-keto-2,4-heptadienoate. 2,3-Dihydroxytoluene + Oxygen <=> 2-Hydroxy-6-keto-2,4-heptadienoate (R04089, EC 1.13.11.2). Catalysed by catechol 2,3-dioxygenase: HH216_06080.
